UDP-N-acetyl-alpha-D-glucosamine biosynthesis in Lapidilactobacillus concavus DSM 17758

Class: Nucleotide-sugar biosynthesis. Proteins placed by automatic annotation (unreviewed entries).

Sub-pathway: UDP-N-acetyl-alpha-D-glucosamine from N-acetyl-alpha-D-glucosamine 1-phosphate
Step 1 of 1: UDP-N-acetylglucosamine diphosphorylase (EC 2.7.7.23); glucosamine-1-phosphate N-acetyltransferase (EC 2.3.1.157). Genes: glmU (FC15_GL000384, A0A0R1W0F1)
  N-acetyl-alpha-D-glucosamine 1-phosphate + UTP + H(+) = UDP-N-acetyl-alpha-D-glucosamine + diphosphate [RHEA:13509]
  alpha-D-glucosamine 1-phosphate + acetyl-CoA = N-acetyl-alpha-D-glucosamine 1-phosphate + CoA + H(+) [RHEA:13725]
